Quorum sensing - Octadecabacter antarcticus
KEGG pathway oat02024
Organism: Octadecabacter antarcticus (Prokaryotes > Bacteria > Alphaproteobacteria > Octadecabacter)
The steps and any description are KEGG's general ones. This genome's genes are matched to them by orthology.
Class: Cellular Processes > Cellular community - prokaryotes

Quorum sensing (QS) is a regulatory system that allows bacteria to share information about cell density and adjust gene expression accordingly. All QS bacteria produce and release chemical signal molecules called autoinducers (AIs) that increase in concentration as a function of cell density. The most commonly studied AIs belong to one of the following three categories: acylated homoserine lactones, also referred to as AI-1, used by Gram-negative bacteria; peptide signals, used by Gram-positive bacteria; and AI-2, used by both Gram-negative and Gram-positive bacteria. QS can be divided into at least 4 steps: production of AIs by the bacterial cell; release of AIs, either actively or passively, into the surrounding environment; recognition of AIs by specific receptors; and leading to changes in gene regulation once they exceed a threshold concentration. The processes controlled by QS include virulence, competence, conjugation, antibiotic production, motility, sporulation, and biofilm formation.

Interactions and regulation (reference wiring, genes placed by orthology)
- Key: -> activation, -| inhibition, => induced expression, =| repressed expression, --- binding, -+- dissociation, ..> indirect effect, -/- lost interaction, ... state change.
- OAN307_c41320 [raiI] is linked to OAN307_c41330 [raiR] via N-Hexanoyl-L-homoserine lactone/N-Heptanoylhomoserine lactone/N-Octanoyl-L-homoserine lactone
- OAN307_c41330 [raiR] => OAN307_c41320 [raiI]

Genes
- hfq (OAN307_c24990): RNA-binding protein Hfq [K03666]
- trpE (OAN307_c22150): anthranilate synthase component TrpE [K01657; EC 4.1.3.27]
- trpG (OAN307_c22130): anthranilate synthase component TrpG [K01658; EC 4.1.3.27]
- OAN307_c24910: phospho-2-dehydro-3-deoxyheptonate aldolase [K01626; EC 2.5.1.54]
- luxR (OAN307_c21800): transcriptional regulator [K07782]
- OAN307_c41320: putative acyl-homoserine-lactone synthase [K20249; EC 2.3.1.184]
- OAN307_c41330: LuxR family transcriptional regulator [K25873]
- OAN307_c09650: polyamine ABC transporter periplasmatic substrate-binding protein [K02055]
- OAN307_c43110: putative polyamine ABC-transporter periplasmatic solute-binding protein [K02055]
- OAN307_c09670: polyamine ABC transporter permease protein [K02053]
- OAN307_c43130: polyamine ABC transporter permease protein [K02053]
- OAN307_c09660: polyamine ABC transporter permease protein [K02054]
- OAN307_c43120: polyamine ABC transporter permease protein [K02054]
- OAN307_c09640: polyamine ABC transporter ATP-binding protein [K02052]
- OAN307_c43100: polyamine ABC transporter ATP-binding protein [K02052]
- amiC1 (OAN307_c19870): aliphatic amidase expression-regulating protein AmiC [K01999]
- OAN307_c24480: putative branched-chain amino acid ABC transporter periplasmic substrate binding protein [K01999]
- OAN307_c31290: putative ABC transporter periplasmatic solute-binding protein [K01999]
- OAN307_c33980: putative branched-chain amino acid ABC transporter periplasmic substrate binding protein [K01999]
- OAN307_c12820: hypothetical protein [K01999]
- OAN307_c31260: ABC transporter permease protein [K01997]
- OAN307_c34000: branched chain amino acid ABC transporter permease protein [K01997]
- OAN307_c24500: branched chain amino acid ABC transporter permease protein [K01997]
- OAN307_c12810: putative branched-chain amino acid transport system permease protein [K01997]
- OAN307_c24490: branched chain amino acid ABC transporter permease protein [K01998]
- OAN307_c31250: ABC transporter permease protein [K01998]
- OAN307_c33990: branched chain amino acid ABC transporter permease protein [K01998]
- OAN307_c24520: branched chain amino acid ABC transporter ATP-binding protein [K01995]
- OAN307_c12790: high-affinity branched-chain amino acid transport ATP-binding protein [K01995]
- OAN307_c31280: ABC-transporter ATP-binding protein [K01995]
- OAN307_c34010: branched chain amino acid ABC transporter ATP-binding protein [K01995]
- OAN307_c24510: branched chain amino acid ABC transporter ATP-binding protein [K01996]
- OAN307_c12780: high-affinity branched-chain amino acid transport ATP-binding protein [K01996]
- OAN307_c31270: ABC-transporter ATP-binding protein [K01996]
- OAN307_c33970: branched chain amino acid ABC transporter ATP-binding protein [K01996]
- OAN307_c07950: putative acyl--CoA ligase [K01897; EC 6.2.1.3]
- OAN307_c34020: putative fatty-acid--CoA ligase [K01897; EC 6.2.1.3]
- fadD (OAN307_c36310): long-chain-fatty-acid--CoA ligase FadD [K01897; EC 6.2.1.3]
- zur (OAN307_c39080): zinc uptake regulator [K09823]
- ribA (OAN307_c47430): GTP cyclohydrolase II [K01497; EC 3.5.4.25]
- ribD (OAN307_c14840): riboflavin biosynthesis protein RibD [K11752; EC 3.5.4.26, 1.1.1.193]
- OAN307_c09700: putative oligopeptide ABC-transporter permease protein [K15582]
- OAN307_c10900: peptide ABC transporter periplasmatic substrate-binding protein [K02035]
- OAN307_c12530: putative peptide ABC transporter periplasmatic substrate-binding protein [K02035]
- OAN307_c20410: peptide ABC transporter periplasmatic solute-binding protein [K02035]
- OAN307_c23330: extracellular solute-binding protein [K02035]
- OAN307_c24180: putative extracellular solute-binding protein [K02035]
- OAN307_c23650: ABC transporter extracellular solute-binding protein [K02035]
- OAN307_63p00160: peptide ABC-transporter family 5 periplasmatic solute-binding protein [K02035]
- OAN307_63p00250: putative peptide ABC transporter periplasmatic substrate-binding protein [K02035]
- gsiB (OAN307_c38280): ABC transporter extracellular glutathione binding protein GsiB [K02035]
- OAN307_c46710: putative peptide ABC transporter periplasmatic substrate-binding protein [K02035]
- OAN307_c10840: peptide ABC transporter permease protein [K02033]
- OAN307_c12510: peptide ABC transporter permease protein [K02033]
- OAN307_c20420: peptide ABC transporter permease protein [K02033]
- OAN307_c23640: putative ABC transporter permease protein [K02033]
- OAN307_c46740: putative peptide ABC transporter permease protein [K02033]
- OAN307_63p00170: peptide ABC-transporter permease protein [K02033]
- gsiC (OAN307_c38290): ABC transporter permease protein GsiC [K02033]
- OAN307_63p00230: GsiC-like peptide ABC-transporter permease protein [K02033]
- OAN307_c10850: peptide ABC transporter permease protein [K02034]
- OAN307_c12500: peptide ABC transporter permease protein [K02034]
- OAN307_c20430: peptide ABC transporter permease protein [K02034]
- OAN307_c23630: putative ABC transporter inner membrane component [K02034]
- OAN307_c46730: putative peptide ABC transporter permease protein [K02034]
- OAN307_63p00180: peptide ABC-transporter permease protein [K02034]
- OAN307_63p00240: putative peptide ABC transporter permease protein [K02034]
- OAN307_c38300: ABC transporter inner membrane component [K02034]
- gsiA (OAN307_63p00270): glutathione import ATP-binding protein GsiA [K02031]
- OAN307_c10860: peptide ABC-transporter ATP-binding protein [K02031]
- OAN307_c46720: putative peptide ABC transporter ATP-binding protein [K02031]
- OAN307_63p00190: peptide ABC-transporter ATP-binding protein [K02031]
- OAN307_c38310: ABC transporter ATP-binding protein [K02031]
- gsiA (OAN307_c23620): glutathione import ATP-binding protein GsiA [K02031]
- OAN307_c20440: peptide ABC transporter ATP-binding protein [K02031]
- OAN307_c12550: peptide ABC transporter ATP-binding protein [K02031]
- OAN307_c12540: peptide ABC transporter ATP-binding protein [K02032]
- oxaA (OAN307_c43770): inner membrane protein OxaA [K03217]
- secDF (OAN307_c21660): protein export membrane protein SecD/SecF-fusion protein [K12257]
- secE (OAN307_c03370): preprotein translocase subunit SecE [K03073]
- OAN307_c16150: hpreprotein translocase SecG-like protein [K03075]
- secY (OAN307_c43960): preprotein translocase subunit SecY [K03076]
- yajC (OAN307_c21640): membrane protein associated with general secretory pathway [K03210]
- secA (OAN307_c46620): protein translocase subunit SecA [K03070; EC 7.4.2.8]
- OAN307_c15240: putative cell division protein [K03110]
- secB (OAN307_c48060): protein-export protein SecB [K03071]
- ffh (OAN307_c06420): signal recognition particle protein Ffh [K03106; EC 3.6.5.4]
